A KEGG organism pathway
Organism: Shewanella avicenniae (Prokaryotes > Bacteria > other Gammaproteobacteria > Shewanella)
The steps and any description are KEGG's general ones. This genome's genes are matched to them by orthology.
Only part of this genome's gene assignments is listed here.

Reactions
  trans-3-Chloro-2-propene-1-ol => trans-3-Chloroallyl aldehyde. trans-3-Chloro-2-propene-1-ol + NAD+ <=> trans-3-Chloroallyl aldehyde + NADH + H+ (R05233, EC 1.1.1.1). Catalysed by S-(hydroxymethyl)glutathione dehydrogenase / alcohol dehydrogenase: JYB87_09715; acetaldehyde dehydrogenase / alcohol dehydrogenase: adhE (JYB87_08535); alcohol dehydrogenase: yiaY (JYB87_14165).
  cis-3-Chloro-2-propene-1-ol => cis-3-Chloroallyl aldehyde. cis-3-Chloro-2-propene-1-ol + NAD+ <=> cis-3-Chloroallyl aldehyde + NADH + H+ (R05234, EC 1.1.1.1). Catalysed by S-(hydroxymethyl)glutathione dehydrogenase / alcohol dehydrogenase: JYB87_09715; acetaldehyde dehydrogenase / alcohol dehydrogenase: adhE; alcohol dehydrogenase: yiaY.
  Acetylene => Ethylene. Acetylene + Reduced ferredoxin + 2 H+ + ATP + H2O <=> Ethylene + Oxidized ferredoxin + ADP + Orthophosphate (R05496, EC 1.18.6.1). Catalysed by nitrogenase molybdenum-iron protein alpha chain: nifD (JYB87_02625); nitrogenase iron protein NifH: nifH (JYB87_02620); nitrogenase molybdenum-iron protein beta chain: nifK (JYB87_02630).

This pathway is Chloroalkane and chloroalkene degradation - Shewanella avicenniae.
KEGG pathway savi00625
Class: Metabolism > Xenobiotics biodegradation and metabolism
